Chemical carcinogenesis - reactive oxygen species - Suncus etruscus (white-toothed pygmy shrew)
KEGG pathway setr05208
Organism: Suncus etruscus (white-toothed pygmy shrew) (Eukaryotes > Animals > Mammals > Eulipotyphla)
Genes are placed on KEGG's reference pathway by orthology. The organism may not use every step.
Class: Human Diseases > Cancer: overview

It is well established that cancer is a multi-step process which involves initiation, promotion and progression. Chemical carcinogens can alter any of these processes to induce their carcinogenic effects. In the majority of instances, chemical carcinogens, directly or after xenobiotic metabolism, induce DNA damage and act in a 'genotoxic' manner. There is, however, a group of carcinogens that induce cancer via nongenotoxic mechanisms. The biochemical modes of action for nongenotoxic carcinogens are diverse, one example of which is induction of oxidative stress. Trace metals and organic xenobiotics are typical classes of environmental pollutants with prooxidant effects. Trace metals generate reactive oxygen species (ROS) depending on their ability to lose electrons and catalyze Haber Weiss and Fenton reactions. ROS are also generated due to induction of various cytochrome P450 isoenzymes during detoxification of chemical carcinogens. Increased ROS generation often has been linked to DNA damage that can lead to mutations and may, therefore, play an important role in the initiation and progression of multistage carcinogenesis. Besides causing DNA damage, ROS further induce multiple intracellular signaling pathways, notably NF-kappa B, JNK/SAPK/p38, as well as Erk/MAPK. These signaling routes can lead to transcriptional induction of target genes that could promote proliferation or confer apoptosis resistance to exposed cells.

Interactions and regulation (reference wiring, genes placed by orthology)
* Methanearsonous acid inhibits SDHA group (SDHA, SDHB, SDHC, SDHD, 126000960 [SDHB], 126024081 [SDHB], 126011325 [SDHD], 126027455 [SDHD]) and COX7A2L group (COX7A2L, 126017461 [COX4], 126027782 [COX4], 126015993 [COX5A], 126024439 [COX5B], 126000749 [COX6A], 126001695 [COX6A], 126030981 [COX6A], 126008992 [COX6B], 126022354 [COX6B], 126027685 [COX6B], 126028075 [COX6B], 126009498 [COX6C], 126013605 [COX6C], 125994849 [COX7A], 125997442 [COX7A], 126000959 [COX7A], 126003496 [COX7A], 126004572 [COX7A], 126013804 [COX7A], 126016123 [COX7A], 126017903 [COX7A], 126022760 [COX7A], 126027687 [COX7A], 125999312 [COX7B], 126020094 [COX7B], 125998229 [COX7C], 126004362 [COX7C], 126006354 [COX7C], 126018017 [COX7C]).
* Dimethylarsinous acid inhibits SDHA group.
* Cadmium inhibits 126027263 [UQCRFS1] group (126027263 [UQCRFS1], 125997212 [CYC1], 126014052 [QCR1], 126031235 [QCR2], 126006650 [QCR6], 126006652 [QCR6], 126011371 [QCR6], 126000573 [QCR7], 126009491 [QCR7], 126018992 [QCR8], 126027799 [QCR8], 126030676 [QCR9], 126029650 [QCR10]).
* Cadmium indirectly represses expression of SOD1.
* DDT indirectly inhibits SOD1.
* Lead inhibits SOD1 and CAT.
* Benzo[a]pyrene activates AHR.
* AHR induces expression of 126015044 [CYP1A1] and 126024319 [CYP1B1].
* 2,3,7,8-Tetrachlorodibenzodioxin activates AHR.
* 2,2',4,4'-Tetrabromodiphenyl ether indirectly induces expression of the complex of NOX4 + 126027775 [CYBA].
* The complex of NOX4 + 126027775 [CYBA] activates Superoxide.
* 4-(N-Nitrosomethylamino)-1-(3-pyridyl)-1-butanone indirectly induces expression of the complex of 126027775 [CYBA] + NCF1 + NCF2.
* The complex of 126027775 [CYBA] + NCF1 + NCF2 activates Superoxide.
* EGF activates EGFR.
* EGFR activates GRB2 and PIK3R1 group (PIK3R1, PIK3R3, PIK3R2, PIK3CD, PIK3CB, PIK3CA).
* GRB2 activates SOS2/SOS1.
* SOS2/SOS1 activates HRAS/KRAS/NRAS.
* HRAS/KRAS/NRAS activates BRAF/RAF1/ARAF and MAPK14 group (MAPK14, MAPK13, MAPK11, MAPK12).
* BRAF/RAF1/ARAF activates MAP2K1/MAP2K2 by phosphorylation.
* MAP2K1/MAP2K2 activates MAPK3/MAPK1 by phosphorylation.
* MAPK3/MAPK1 activates JUN/FOS.
* MAPK14 group activates JUN/FOS.
* PIK3R1 group activates RAC1.
* PIK3R1 group activates Phosphatidylinositol-3,4,5-trisphosphate.
* RAC1 activates the complex of 126027775 [CYBA] + NCF1 + NCF2.
* Phosphatidylinositol-3,4,5-trisphosphate inhibits PTEN by dephosphorylation.
* Phosphatidylinositol-3,4,5-trisphosphate activates AKT3/AKT2/AKT1 and PDPK1.
* AKT3/AKT2/AKT1 inhibits FOXO3 and BAD by phosphorylation.
* PDPK1 activates AKT3/AKT2/AKT1 by phosphorylation.
* HGF activates MET.
* MET activates PIK3R1 group and GRB2.
* Benzo[a]pyrene indirectly induces expression of the complex of 126027775 [CYBA] + NCF1 + NCF2.
* Reactive oxygen species inhibits PTEN, PTPN1, PTPRJ group (PTPRJ, ACP1, PTPN11, 126002199 [PTPN11]) and KEAP1.
* Reactive oxygen species activates MAP3K5, CHUK/IKBKB/IKBKG, PLD1/PLD2, MAP3K14 and HIF1A.
* MAP3K5 activates MAP2K4/MAP2K7 and MAPK14 group.
* MAP2K4/MAP2K7 activates MAPK9/MAPK10/MAPK8 by phosphorylation.
* MAPK9/MAPK10/MAPK8 activates JUN/FOS.
* PTPN1 inhibits MET by dephosphorylation.
* PTPRJ group inhibits SRC and PTK2.
* SRC activates ABL1/ABL2.
* SRC activates PRKCD by phosphorylation.
* PRKCD activates PRKD1/PRKD3/PRKD2 by phosphorylation.
* PRKD1/PRKD3/PRKD2 activates CHUK/IKBKB/IKBKG.
* CHUK/IKBKB/IKBKG phosphorylates NFKBIA.
* ABL1/ABL2 activates PRKD1/PRKD3/PRKD2 by phosphorylation.
* MAP3K14 activates RELA/NFKB1.
* PLD1/PLD2 activates PRKD1/PRKD3/PRKD2.
* KEAP1 inhibits NFE2L2.
* NFE2L2 induces expression of NQO1, HMOX1 and AKR1A1/126013285 [AKR1C3].
* The complex of HIF1A + ARNT induces expression of VEGFA.

Genes
* AKR1A1 (126011209): aldo-keto reductase family 1 member A1 [K00002; EC 1.1.1.2]
* 125998153: carbonyl reductase [NADPH] 1-like [K00079; EC 1.1.1.184, 1.1.1.189, 1.1.1.197]
* 126011752: carbonyl reductase [NADPH] 1-like [K00079; EC 1.1.1.184, 1.1.1.189, 1.1.1.197]
* 126026081: carbonyl reductase [NADPH] 1-like [K00079; EC 1.1.1.184, 1.1.1.189, 1.1.1.197]
* 126026088: carbonyl reductase [NADPH] 1 [K00079; EC 1.1.1.184, 1.1.1.189, 1.1.1.197]
* SDHA (126000779): succinate dehydrogenase [ubiquinone] flavoprotein subunit, mitochondrial isoform X1 [K00234; EC 1.3.5.1]
* 126000960: succinate dehydrogenase [ubiquinone] iron-sulfur subunit, mitochondrial-like [K00235; EC 1.3.5.1]
* SDHB (126006611): succinate dehydrogenase [ubiquinone] iron-sulfur subunit, mitochondrial [K00235; EC 1.3.5.1]
* 126024081: LOW QUALITY PROTEIN: succinate dehydrogenase [ubiquinone] iron-sulfur subunit, mitochondrial-like [K00235; EC 1.3.5.1]
* SDHC (126014166): succinate dehydrogenase cytochrome b560 subunit, mitochondrial [K00236]
* 126011325: succinate dehydrogenase (ubiquinone) membrane anchor subunit [K00237]
* SDHD (126016153): succinate dehydrogenase [ubiquinone] cytochrome b small subunit, mitochondrial [K00237]
* 126027455: succinate dehydrogenase (ubiquinone) membrane anchor subunit [K00237]
* NQO1 (126027429): NAD(P)H dehydrogenase [quinone] 1 [K00355; EC 1.6.5.2]
* 126027263: cytochrome b-c1 complex subunit Rieske, mitochondrial [K00411; EC 7.1.1.8]
* 125997212: ubiquinol-cytochrome c reductase cytochrome c1 subunit [K00413]
* 126014052: ubiquinol-cytochrome c reductase core subunit 1 [K00414]
* 126031235: ubiquinol-cytochrome c reductase core subunit 2 [K00415]
* 126006650: ubiquinol-cytochrome c reductase subunit 6 [K00416]
* 126006652: ubiquinol-cytochrome c reductase subunit 6 [K00416]
* 126011371: ubiquinol-cytochrome c reductase subunit 6 [K00416]
* 126000573: ubiquinol-cytochrome c reductase subunit 7 [K00417]
* 126009491: ubiquinol-cytochrome c reductase subunit 7 [K00417]
* 126018992: ubiquinol-cytochrome c reductase subunit 8 [K00418]
* 126027799: ubiquinol-cytochrome c reductase subunit 8 [K00418]
* 126030676: ubiquinol-cytochrome c reductase subunit 9 [K00419]
* 126029650: ubiquinol-cytochrome c reductase subunit 10 [K00420]
* HMOX1 (126006302): heme oxygenase 1 [K00510; EC 1.14.14.18]
* GSTO1 (125994817): glutathione S-transferase omega-1 [K00799; EC 2.5.1.18]
* 125997360: glutathione S-transferase Mu 2-like [K00799; EC 2.5.1.18]
* 125997361: glutathione S-transferase Mu 1-like [K00799; EC 2.5.1.18]
* 125997363: glutathione S-transferase Mu 2-like [K00799; EC 2.5.1.18]
* 125997364: glutathione S-transferase Mu 2-like [K00799; EC 2.5.1.18]
* 125997398: glutathione S-transferase Mu 2-like [K00799; EC 2.5.1.18]
* MGST2 (126004442): microsomal glutathione S-transferase 2 [K00799; EC 2.5.1.18]
* MGST3 (126013497): microsomal glutathione S-transferase 3 [K00799; EC 2.5.1.18]
* 126013756: glutathione S-transferase A1-like [K00799; EC 2.5.1.18]
* 126013757: glutathione S-transferase A4 [K00799; EC 2.5.1.18]
* 126013822: LOW QUALITY PROTEIN: glutathione S-transferase alpha-4-like [K00799; EC 2.5.1.18]
* MGST1 (126022720): microsomal glutathione S-transferase 1 [K00799; EC 2.5.1.18]
* 126033381: glutathione S-transferase theta-2B-like [K00799; EC 2.5.1.18]
* 126033443: glutathione S-transferase omega-2-like [K00799; EC 2.5.1.18]
* 126033721: LOW QUALITY PROTEIN: glutathione S-transferase theta-2B-like [K00799; EC 2.5.1.18]
* 126033722: glutathione S-transferase theta-2B-like isoform X1 [K00799; EC 2.5.1.18]
* 126033724: glutathione S-transferase theta-2B-like [K00799; EC 2.5.1.18]
* 126033726: glutathione S-transferase theta-1-like [K00799; EC 2.5.1.18]
* 126033734: glutathione S-transferase theta-4-like [K00799; EC 2.5.1.18]
* 126033736: glutathione S-transferase theta-3-like [K00799; EC 2.5.1.18]
* 126033761: glutathione S-transferase theta-1-like [K00799; EC 2.5.1.18]
* 126033773: glutathione S-transferase theta-2B-like [K00799; EC 2.5.1.18]
* PIK3CD (126011501): phosphatidylinositol 4,5-bisphosphate 3-kinase catalytic subunit delta isoform [K00922; EC 2.7.1.153]
* PIK3CB (126012035): phosphatidylinositol 4,5-bisphosphate 3-kinase catalytic subunit beta isoform [K00922; EC 2.7.1.153]
* PIK3CA (126012036): phosphatidylinositol 4,5-bisphosphate 3-kinase catalytic subunit alpha isoform [K00922; EC 2.7.1.153]
* PTEN (125995101): phosphatidylinositol 3,4,5-trisphosphate 3-phosphatase and dual-specificity protein phosphatase PTEN [K01110; EC 3.1.3.16, 3.1.3.48, 3.1.3.67]
* PLD1 (126011919): phospholipase D1 [K01115; EC 3.1.4.4]
* PLD2 (126012160): phospholipase D2 [K01115; EC 3.1.4.4]
* EPHX1 (126013425): epoxide hydrolase 1 [K01253; EC 3.3.2.9]
* ATP5PB (125997347): ATP synthase F(0) complex subunit B1, mitochondrial [K02127]
* 126029975: F-type H+-transporting ATPase subunit b [K02127]
* 125998178: F-type H+-transporting ATPase subunit c [K02128]
* ATP5MC3 (126009148): ATP synthase F(0) complex subunit C3, mitochondrial [K02128]
* 126010782: F-type H+-transporting ATPase subunit c [K02128]
* 126018118: F-type H+-transporting ATPase subunit c [K02128]
* ATP5MC1 (126019744): ATP synthase F(0) complex subunit C1, mitochondrial [K02128]
* ATP5MC2 (126022648): ATP synthase F(0) complex subunit C2, mitochondrial [K02128]
* ATP5PF (126026121): ATP synthase-coupling factor 6, mitochondrial [K02131]
* ATP5F1A (126020075): ATP synthase subunit alpha, mitochondrial isoform X1 [K02132]
* ATP5F1B (126022974): ATP synthase subunit beta, mitochondrial [K02133; EC 7.1.2.2]
* ATP5F1D (126029647): ATP synthase subunit delta, mitochondrial [K02134]
* ATP5F1E (126013331): ATP synthase subunit epsilon, mitochondrial [K02135]
* ATP5F1C (126013295): ATP synthase subunit gamma, mitochondrial isoform X1 [K02136]
* ATP5PO (126026102): ATP synthase subunit O, mitochondrial [K02137]
* 125996207: F-type H+-transporting ATPase subunit d [K02138]
* ATP5PD (126003600): ATP synthase subunit d, mitochondrial [K02138]
* BAD (126017861): bcl2-associated agonist of cell death [K02158]
* 126017461: cytochrome c oxidase subunit 4 [K02263]
* 126027782: cytochrome c oxidase subunit 4 [K02263]
* 126015993: cytochrome c oxidase subunit 5a [K02264]
* 126024439: cytochrome c oxidase subunit 5b [K02265]
* 126000749: cytochrome c oxidase subunit 6a [K02266]
* 126001695: cytochrome c oxidase subunit 6a [K02266]
* 126030981: cytochrome c oxidase subunit 6a [K02266]
* 126008992: cytochrome c oxidase subunit 6b [K02267]
* 126022354: cytochrome c oxidase subunit 6b [K02267]
* 126027685: cytochrome c oxidase subunit 6b [K02267]
* 126028075: cytochrome c oxidase subunit 6b [K02267]
* 126009498: cytochrome c oxidase subunit 6c [K02268]
* 126013605: cytochrome c oxidase subunit 6c [K02268]
* 125994849: cytochrome c oxidase subunit 7a [K02270]
* 125997442: cytochrome c oxidase subunit 7a [K02270]
* 126000959: cytochrome c oxidase subunit 7a [K02270]
* 126003496: cytochrome c oxidase subunit 7a [K02270]
* 126004572: cytochrome c oxidase subunit 7a [K02270]
* 126013804: cytochrome c oxidase subunit 7a [K02270]
* 126016123: cytochrome c oxidase subunit 7a [K02270]
* 126017903: cytochrome c oxidase subunit 7a [K02270]
* 126022760: cytochrome c oxidase subunit 7a [K02270]
* COX7A2L (126023893): cytochrome c oxidase subunit 7a [K02270]
* 126027687: cytochrome c oxidase subunit 7a [K02270]
* 125999312: cytochrome c oxidase subunit 7b [K02271]
* 126020094: cytochrome c oxidase subunit 7b [K02271]
* 125998229: cytochrome c oxidase subunit 7c [K02272]
* 126004362: cytochrome c oxidase subunit 7c [K02272]
* 126006354: cytochrome c oxidase subunit 7c [K02272]
* 126018017: cytochrome c oxidase subunit 7c [K02272]
* NFKB1 (126027544): nuclear factor NF-kappa-B p105 subunit [K02580]
* PIK3R1 (126001552): LOW QUALITY PROTEIN: phosphatidylinositol 3-kinase regulatory subunit alpha [K02649]
* PIK3R3 (126011086): phosphatidylinositol 3-kinase regulatory subunit gamma isoform X1 [K02649]
* PIK3R2 (126030200): phosphatidylinositol 3-kinase regulatory subunit beta [K02649]
* HRAS (126019084): GTPase HRas [K02833]
* SOS2 (125999018): son of sevenless homolog 2 [K03099]
* SOS1 (126023864): son of sevenless homolog 1 isoform X1 [K03099]
* CAT (126017998): catalase [K03781; EC 1.11.1.6]
* NDUFS1 (126009006): LOW QUALITY PROTEIN: NADH-ubiquinone oxidoreductase 75 kDa subunit, mitochondrial [K03934; EC 7.1.1.2]
* NDUFS2 (126014170): NADH dehydrogenase [ubiquinone] iron-sulfur protein 2, mitochondrial [K03935; EC 7.1.1.2]
* NDUFS3 (126017831): NADH dehydrogenase [ubiquinone] iron-sulfur protein 3, mitochondrial [K03936; EC 7.1.1.2]
* NDUFS4 (126000955): NADH dehydrogenase [ubiquinone] iron-sulfur protein 4, mitochondrial [K03937]
* NDUFS5 (126011360): NADH dehydrogenase [ubiquinone] iron-sulfur protein 5 [K03938]
* 126027939: NADH dehydrogenase (ubiquinone) Fe-S protein 5 [K03938]
* NDUFS6 (126000803): NADH dehydrogenase [ubiquinone] iron-sulfur protein 6, mitochondrial [K03939]
* 126015850: NADH dehydrogenase (ubiquinone) Fe-S protein 6 [K03939]
* NDUFS7 (126029640): NADH dehydrogenase [ubiquinone] iron-sulfur protein 7, mitochondrial isoform X1 [K03940; EC 7.1.1.2]
* NDUFS8 (126019082): NADH dehydrogenase [ubiquinone] iron-sulfur protein 8, mitochondrial [K03941; EC 7.1.1.2]
* NDUFV1 (126018795): NADH dehydrogenase [ubiquinone] flavoprotein 1, mitochondrial [K03942; EC 7.1.1.2]
* NDUFV2 (126003788): NADH dehydrogenase [ubiquinone] flavoprotein 2, mitochondrial [K03943; EC 7.1.1.2]
* NDUFV3 (126025659): NADH dehydrogenase [ubiquinone] flavoprotein 3, mitochondrial [K03944]
* 125996596: NADH dehydrogenase (ubiquinone) 1 alpha subcomplex subunit 1 [K03945]
* NDUFA1 (125999564): NADH dehydrogenase [ubiquinone] 1 alpha subcomplex subunit 1 [K03945]
* 126011490: NADH dehydrogenase (ubiquinone) 1 alpha subcomplex subunit 1 [K03945]
* NDUFA2 (126027062): LOW QUALITY PROTEIN: NADH dehydrogenase [ubiquinone] 1 alpha subcomplex subunit 2 [K03946]
* NDUFA3 (126028076): NADH dehydrogenase [ubiquinone] 1 alpha subcomplex subunit 3 [K03947]
* COXFA4 (126002018): cytochrome c oxidase subunit NDUFA4 [K03948]
* 126010821: NADH dehydrogenase (ubiquinone) 1 alpha subcomplex subunit 4 [K03948]
* COXFA4L2 (126022243): NADH dehydrogenase [ubiquinone] 1 alpha subcomplex subunit 4-like 2 [K03948]
* 126001808: NADH dehydrogenase (ubiquinone) 1 alpha subcomplex subunit 5 [K03949]
* NDUFA5 (126005441): NADH dehydrogenase [ubiquinone] 1 alpha subcomplex subunit 5 [K03949]
* NDUFA6 (126006336): NADH dehydrogenase [ubiquinone] 1 alpha subcomplex subunit 6 [K03950]
* 126015454: NADH dehydrogenase (ubiquinone) 1 alpha subcomplex subunit 6 [K03950]
* NDUFA7 (126031189): NADH dehydrogenase [ubiquinone] 1 alpha subcomplex subunit 7 isoform X1 [K03951]
* NDUFA8 (126008808): NADH dehydrogenase [ubiquinone] 1 alpha subcomplex subunit 8 [K03952]
* NDUFA9 (126006582): NADH dehydrogenase [ubiquinone] 1 alpha subcomplex subunit 9, mitochondrial [K03953]
* NDUFA10 (126008957): NADH dehydrogenase [ubiquinone] 1 alpha subcomplex subunit 10, mitochondrial [K03954]
* NDUFAB1 (126030966): acyl carrier protein, mitochondrial [K03955]
* NDUFA11 (126029752): NADH dehydrogenase [ubiquinone] 1 alpha subcomplex subunit 11 [K03956]
* NDUFB1 (126003626): NADH dehydrogenase [ubiquinone] 1 beta subcomplex subunit 1 [K03957]
* 126011378: NADH dehydrogenase (ubiquinone) 1 beta subcomplex subunit 1 [K03957]
* NDUFB2 (126012058): LOW QUALITY PROTEIN: NADH dehydrogenase [ubiquinone] 1 beta subcomplex subunit 2, mitochondrial [K03958]
* 126026123: NADH dehydrogenase (ubiquinone) 1 beta subcomplex subunit 2 [K03958]
* NDUFB3 (126008988): NADH dehydrogenase [ubiquinone] 1 beta subcomplex subunit 3 [K03959]
* NDUFB4 (126026233): NADH dehydrogenase [ubiquinone] 1 beta subcomplex subunit 4 [K03960]
* NDUFB5 (126012094): NADH dehydrogenase [ubiquinone] 1 beta subcomplex subunit 5, mitochondrial [K03961]
* NDUFB6 (126009692): NADH dehydrogenase [ubiquinone] 1 beta subcomplex subunit 6 [K03962]
* NDUFB7 (126030545): NADH dehydrogenase [ubiquinone] 1 beta subcomplex subunit 7 [K03963]
* NDUFB8 (125994826): NADH dehydrogenase [ubiquinone] 1 beta subcomplex subunit 8, mitochondrial [K03964]
* NDUFB9 (125997374): NADH dehydrogenase [ubiquinone] 1 beta subcomplex subunit 9 [K03965]
* 126023898: NADH dehydrogenase (ubiquinone) 1 beta subcomplex subunit 9 [K03965]
* NDUFB10 (126000917): NADH dehydrogenase [ubiquinone] 1 beta subcomplex subunit 10 isoform X1 [K03966]
* NDUFC1 (126003827): NADH dehydrogenase [ubiquinone] 1 subunit C1, mitochondrial [K03967]
* 126010787: NADH dehydrogenase (ubiquinone) 1 subunit C1 [K03967]
* 126013519: NADH dehydrogenase (ubiquinone) 1 subunit C1 [K03967]
* NDUFC2 (126013264): NADH dehydrogenase [ubiquinone] 1 subunit C2 [K03968]
* 126013793: NADH dehydrogenase (ubiquinone) 1 subunit C2 [K03968]
* 126013285: aldo-keto reductase family 1 member C15-like isoform X1 [K04119; EC 1.1.1.51, 1.1.1.188, 1.1.1.213, 1.1.1.357]
* EGF (126027570): pro-epidermal growth factor [K04357]
* EGFR (126013961): epidermal growth factor receptor [K04361; EC 2.7.10.1]
* GRB2 (126003551): growth factor receptor-bound protein 2 [K04364]
* BRAF (126010754): serine/threonine-protein kinase B-raf isoform X1 [K04365; EC 2.7.11.1]
* RAF1 (125998044): RAF proto-oncogene serine/threonine-protein kinase isoform X1 [K04366; EC 2.7.11.1]
* MAP2K1 (126021920): dual specificity mitogen-activated protein kinase kinase 1 [K04368; EC 2.7.12.2]
* MAP2K2 (126029670): dual specificity mitogen-activated protein kinase kinase 2 [K04369; EC 2.7.12.2]
* MAPK3 (126029893): mitogen-activated protein kinase 3 [K04371; EC 2.7.11.24]
* MAPK1 (126033704): mitogen-activated protein kinase 1 [K04371; EC 2.7.11.24]
* FOS (126004042): protein c-Fos [K04379]
* RAC1 (126030488): ras-related C3 botulinum toxin substrate 1 isoform X1 [K04392]
* MAP3K5 (126029694): mitogen-activated protein kinase kinase kinase 5 [K04426; EC 2.7.11.25]
* MAP2K4 (126013713): dual specificity mitogen-activated protein kinase kinase 4 isoform X1 [K04430; EC 2.7.12.2]
* MAP2K7 (126031156): dual specificity mitogen-activated protein kinase kinase 7 isoform X1 [K04431; EC 2.7.12.2]
* MAPK9 (126015663): mitogen-activated protein kinase 9 isoform X1 [K04440; EC 2.7.11.24]
* MAPK10 (126032054): mitogen-activated protein kinase 10 isoform X1 [K04440; EC 2.7.11.24]
* MAPK8 (126033690): mitogen-activated protein kinase 8 isoform X1 [K04440; EC 2.7.11.24]
* MAPK14 (125996324): mitogen-activated protein kinase 14 isoform X1 [K04441; EC 2.7.11.24]
* MAPK13 (125996366): mitogen-activated protein kinase 13 [K04441; EC 2.7.11.24]
* MAPK11 (126006273): mitogen-activated protein kinase 11 [K04441; EC 2.7.11.24]
* MAPK12 (126006370): mitogen-activated protein kinase 12 [K04441; EC 2.7.11.24]
* JUN (126010979): transcription factor Jun [K04448]
* AKT3 (126013417): RAC-gamma serine/threonine-protein kinase isoform X1 [K04456; EC 2.7.11.1]
* AKT2 (126028133): RAC-beta serine/threonine-protein kinase [K04456; EC 2.7.11.1]
* AKT1 (126033346): RAC-alpha serine/threonine-protein kinase [K04456; EC 2.7.11.1]
* MAP3K14 (126016597): mitogen-activated protein kinase kinase kinase 14 [K04466; EC 2.7.11.25]
* CHUK (126033816): inhibitor of nuclear factor kappa-B kinase subunit alpha [K04467; EC 2.7.11.10]
* SOD2 (125996480): superoxide dismutase [Mn], mitochondrial [K04564; EC 1.15.1.1]
* SOD1 (126026116): superoxide dismutase [Cu-Zn] [K04565; EC 1.15.1.1]
* NFKBIA (125998702): NF-kappa-B inhibitor alpha [K04734]
* RELA (126019025): transcription factor p65 [K04735]
* MET (126004843): hepatocyte growth factor receptor isoform X1 [K05099; EC 2.7.10.1]
* VEGFA (125996266): vascular endothelial growth factor A [K05448]
* HGF (126008496): hepatocyte growth factor isoform X1 [K05460]
* NFE2L2 (126009063): nuclear factor erythroid 2-related factor 2 isoform X1 [K05638]
* PTPN1 (126019145): tyrosine-protein phosphatase non-receptor type 1 isoform X1 [K05696; EC 3.1.3.48]
* PTPRJ (126018603): receptor-type tyrosine-protein phosphatase eta [K05698; EC 3.1.3.48]
* SRC (126017330): proto-oncogene tyrosine-protein kinase Src isoform X1 [K05704; EC 2.7.10.2]
* PTK2 (126009430): focal adhesion kinase 1 isoform X1 [K05725; EC 2.7.10.2]
* VDAC1 (126027768): voltage-dependent anion-selective channel protein 1 [K05862]
* SLC25A5 (125999532): ADP/ATP translocase 2 [K05863]
* SLC25A6 (126000571): ADP/ATP translocase 3 [K05863]
* SLC25A31 (126003777): ADP/ATP translocase 4 [K05863]
* SLC25A4 (126006857): ADP/ATP translocase 1 [K05863]
* PRKCD (126013204): protein kinase C delta type [K06068; EC 2.7.11.13]
* PRKD1 (125998436): serine/threonine-protein kinase D1 isoform X1 [K06070; EC 2.7.11.13]
* PRKD3 (126023905): serine/threonine-protein kinase D3 [K06070; EC 2.7.11.13]
* PRKD2 (126028285): serine/threonine-protein kinase D2 [K06070; EC 2.7.11.13]
* PDPK1 (126001240): 3-phosphoinositide-dependent protein kinase 1 isoform X1 [K06276; EC 2.7.11.1]
* ABL1 (126009522): tyrosine-protein kinase ABL1 isoform X1 [K06619; EC 2.7.10.2]
* IKBKB (126006407): inhibitor of nuclear factor kappa-B kinase subunit beta isoform X1 [K07209; EC 2.7.11.10]
* IKBKG (125999080): NF-kappa-B essential modulator isoform X1 [K07210]
* 126002199: LOW QUALITY PROTEIN: tyrosine-protein phosphatase non-receptor type 11-like [K07293; EC 3.1.3.48]
* PTPN11 (126031062): tyrosine-protein phosphatase non-receptor type 11 isoform X1 [K07293; EC 3.1.3.48]
* 126015044: cytochrome P450 1A1-like [K07408; EC 1.14.14.1]
* 126015076: LOW QUALITY PROTEIN: cytochrome P450 1A2-like [K07409; EC 1.14.14.1]
* 126024319: cytochrome P450 1B1 [K07410; EC 1.14.14.1]
* 126033572: cytochrome P450 family 2 subfamily E1 [K07415; EC 1.14.14.-]
* 126028129: cytochrome P450 2F3 [K07416; EC 1.14.14.1]
* AS3MT (126033433): arsenite methyltransferase [K07755; EC 2.1.1.137]
* KRAS (126022823): GTPase KRas isoform X1 [K07827]
* NRAS (125997372): GTPase NRas [K07828]
* 126027775: cytochrome b-245 light chain [K08009]
* NCF2 (126014267): neutrophil cytosol factor 2 [K08010]
* NCF1 (126031245): neutrophil cytosol factor 1 [K08011]
* HIF1A (126003986): hypoxia-inducible factor 1 alpha [K08268]
* EPHX2 (126006093): bifunctional epoxide hydrolase 2 [K08726; EC 3.3.2.10, 3.1.3.76]
* ARAF (125999333): serine/threonine-protein kinase A-Raf [K08845; EC 2.7.11.1]
* ABL2 (126013362): tyrosine-protein kinase ABL2 [K08887; EC 2.7.10.2]
* AHR (126025981): aryl hydrocarbon receptor [K09093]
* ARNT (125997471): aryl hydrocarbon receptor nuclear translocator [K09097]
* FOXO3 (126005875): forkhead box protein O3 [K09408]
* PPIF (126031392): peptidyl-prolyl cis-trans isomerase F, mitochondrial isoform X1 [K09565; EC 5.2.1.8]
* KEAP1 (126030288): kelch-like ECH-associated protein 1 [K10456]
* 125998124: NADH dehydrogenase (ubiquinone) 1 beta subcomplex subunit 11 [K11351]
* NDUFB11 (125999297): NADH dehydrogenase [ubiquinone] 1 beta subcomplex subunit 11, mitochondrial [K11351]
* 126009211: NADH dehydrogenase (ubiquinone) 1 alpha subcomplex subunit 12 [K11352]
* NDUFA12 (126021964): NADH dehydrogenase [ubiquinone] 1 alpha subcomplex subunit 12 [K11352]
* NDUFA13 (126030311): NADH dehydrogenase [ubiquinone] 1 alpha subcomplex subunit 13 [K11353]
* 125995993: lactoperoxidase-like [K12550; EC 1.11.1.7]
* ACP1 (126023886): low molecular weight phosphotyrosine protein phosphatase isoform X1 [K14394; EC 3.1.3.2, 3.1.3.48]
* SLC26A1 (126032551): solute carrier family 26 (sulfate anion transporter), member 1 [K14700]
* SLC26A2 (126006408): solute carrier family 26 (sulfate anion transporter), member 2 [K14701]
* SLC26A9 (126004524): solute carrier family 26 (sulfate anion transporter), member 9 [K14706]
* 126027649: voltage-dependent anion-selective channel protein 2 [K15040]
* VDAC2 (126030929): voltage-dependent anion-selective channel protein 2 [K15040]
* 126003391: voltage-dependent anion-selective channel protein 3 [K15041]
* VDAC3 (126006491): voltage-dependent anion-selective channel protein 3 [K15041]
* 126024144: voltage-dependent anion-selective channel protein 3-like [K15041]
* NOX4 (126019137): NADPH oxidase 4 [K21423; EC 1.6.3.-]
* EPHX3 (126031014): epoxide hydrolase 3 [K22368; EC 3.3.2.10]
* EPHX4 (126006738): epoxide hydrolase 4 [K22369; EC 3.3.-.-]
